Membrane Metabolism in Anaeromyxobacter dehalogenans 2CP 1
Subsystem of EMBL GEMs Anaeromyxobacter dehalogenans 2CP 1, a genome-scale metabolic model of Anaeromyxobacter dehalogenans 2CP 1. It holds 10 reactions and 3 genes.
The model file names no subsystems; reactions are grouped by the subsystem or pathway that their identifiers have in BiGG, VMH, KEGG or MetaCyc, so a group may be only a fragment of its pathway.

reaction | equation | compartment | EC | gene rule | PMID
FASm220 | 3 H+ + (S)-Methylmalonyl-CoA + 2 Nicotinamide adenine dinucleotide phosphate - reduced + Arachidic acid => CO2 + Coenzyme A + H2O + 2 Nicotinamide adenine dinucleotide phosphate + Methyl behenic acid | cytosol | - | WP_081444563.1 | -
FASm240 | 3 H+ + (S)-Methylmalonyl-CoA + 2 Nicotinamide adenine dinucleotide phosphate - reduced + Methyl behenic acid => CO2 + Coenzyme A + H2O + 2 Nicotinamide adenine dinucleotide phosphate + Dimethyl lignoceric acid | cytosol | - | WP_081444563.1 | -
FASm260 | 3 H+ + (S)-Methylmalonyl-CoA + 2 Nicotinamide adenine dinucleotide phosphate - reduced + Dimethyl lignoceric acid => CO2 + Coenzyme A + H2O + 2 Nicotinamide adenine dinucleotide phosphate + Tri-methyl hexacosanoate | cytosol | - | WP_081444563.1 | -
FASm280 | 3 H+ + (S)-Methylmalonyl-CoA + 2 Nicotinamide adenine dinucleotide phosphate - reduced + Tri-methyl hexacosanoate => CO2 + Coenzyme A + H2O + 2 Nicotinamide adenine dinucleotide phosphate + Tetra-methyl octacosanoate | cytosol | - | WP_081444563.1 | -
PDIMAS | 2 H+ + 2 Tetra-methyl octacosanoate + Phthiocerol A => 2 H2O + Phthiocerol dimycocerosate A (Mtb) | cytosol | - | WP_012631828.1 | -
ARACHTA | Acyl carrier protein + Arachidyl coenzyme A <=> Coenzyme A + Eicosanoyl-ACP (n-C20:0) | cytosol | - | - | -
PREPTHS | 14 H+ + 2 Malonyl-CoA + 2 (S)-Methylmalonyl-CoA + 10 Nicotinamide adenine dinucleotide phosphate - reduced + Eicosanoyl-ACP (n-C20:0) => 2 CO2 + 4 Coenzyme A + 5 H2O + 10 Nicotinamide adenine dinucleotide phosphate + Phthiocerol precursor bound ACP | cytosol | - | WP_015935086.1 and WP_081444563.1 | -
PREPHACPH | H2O + Phthiocerol precursor bound ACP => Acyl carrier protein + H+ + Phthiocerol precursor | cytosol | - | - | -
PHTHDLS | H+ + Phthiocerol precursor => CO2 + Phthiodolone | cytosol | - | - | -
PHTHS | S-Adenosyl-L-methionine + Nicotinamide adenine dinucleotide phosphate - reduced + Phthiodolone => S-Adenosyl-L-homocysteine + Nicotinamide adenine dinucleotide phosphate + Phthiocerol A | cytosol | - | - | -